Pathway: Fructose and mannose metabolism - Heterocephalus glaber (naked mole-rat)
KEGG pathway hgl00051
Organism: Heterocephalus glaber (naked mole-rat) (Eukaryotes > Animals > Mammals > Rodents)
Genes are placed on KEGG's reference pathway by orthology. The organism may not use every step.
Class: Metabolism > Carbohydrate metabolism

## GDP-Man biosynthesis, Man => GDP-Man (module M01015, complete in this genome)
1) D-Mannose => D-Mannose 6-phosphate. ATP + D-Mannose <=> ADP + D-Mannose 6-phosphate (R01326, EC 2.7.1.1). Catalysed by hexokinase: Hk2 (101722401), Hk3 (101706410), Hk1 (101709130), Hkdc1 (101708521).
2) D-Mannose 6-phosphate <=> D-Mannose 1-phosphate (R01818, EC 5.4.2.8). Catalysed by phosphomannomutase: Pmm1 (101704182), Pmm2 (101713790).
3) D-Mannose 1-phosphate => GDP-mannose. GTP + D-Mannose 1-phosphate <=> Diphosphate + GDP-mannose (R00885, EC 2.7.7.13). Catalysed by mannose-1-phosphate guanylyltransferase: Gmppa (101713073), Gmppb (101716745).

## GDP-L-Fuc biosynthesis, GDP-Man => GDP-L-Fuc (module M01016, complete in this genome)
1) GDP-mannose => GDP-4-dehydro-6-deoxy-D-mannose. GDP-mannose <=> GDP-4-dehydro-6-deoxy-D-mannose + H2O (R00888, EC 4.2.1.47). Catalysed by GDPmannose 4,6-dehydratase: Gmds (101703718).
2) GDP-4-dehydro-6-deoxy-D-mannose => GDP-L-fucose. GDP-L-fucose + NADP+ <=> GDP-4-dehydro-6-deoxy-D-mannose + NADPH + H+ (R05692, EC 1.1.1.271). Catalysed by GDP-L-fucose synthase: Gfus (101718494).

## Further reactions
  D-Fructose 6-phosphate <=> D-Mannose 6-phosphate. D-Mannose 6-phosphate <=> D-Fructose 6-phosphate (R00772, EC 5.3.1.8). Catalysed by mannose-6-phosphate isomerase: Mpi (101711803).
  D-Fructose => D-Fructose 6-phosphate. ATP + D-Fructose <=> ADP + D-Fructose 6-phosphate (R00760, EC 2.7.1.1). Catalysed by hexokinase: Hk2, Hk3, Hk1, Hkdc1.
  D-Fructose 6-phosphate => D-Fructose 1,6-bisphosphate. ATP + D-Fructose 6-phosphate <=> ADP + D-Fructose 1,6-bisphosphate (R00756, EC 2.7.1.11). Catalysed by 6-phosphofructokinase 1: Pfkl (101724978), Pfkp (101709405), Pfkm (101705614).
  D-Fructose 1,6-bisphosphate => D-Fructose 6-phosphate. D-Fructose 1,6-bisphosphate + H2O <=> D-Fructose 6-phosphate + Orthophosphate (R00762, EC 3.1.3.11). Catalysed by fructose-1,6-bisphosphatase I: Fbp2 (101707693), Fbp1 (101708632).
  D-Fructose 1,6-bisphosphate <=> D-Glyceraldehyde 3-phosphate. D-Fructose 1,6-bisphosphate <=> Glycerone phosphate + D-Glyceraldehyde 3-phosphate (R01068, EC 4.1.2.13). Catalysed by fructose-bisphosphate aldolase, class I: Aldob (101713582), Aldoa (101702582), Aldoc (101710490).
  D-Glyceraldehyde 3-phosphate <=> Glycerone phosphate (R01015, EC 5.3.1.1). Catalysed by triosephosphate isomerase (TIM): Tpi1 (101720995).
  beta-D-Fructose 2,6-bisphosphate => D-Fructose 6-phosphate. beta-D-Fructose 2,6-bisphosphate + H2O <=> D-Fructose 6-phosphate + Orthophosphate (R00763, EC 3.1.3.46). Catalysed by 6-phosphofructo-2-kinase / fructose-2,6-biphosphatase 3: Pfkfb3 (101721976); fructose-2,6-bisphosphatase: Tigar (101722067); 6-phosphofructo-2-kinase / fructose-2,6-biphosphatase 1: Pfkfb1 (101701867); 6-phosphofructo-2-kinase / fructose-2,6-biphosphatase 2: Pfkfb2 (101722273); 6-phosphofructo-2-kinase / fructose-2,6-biphosphatase 4: Pfkfb4 (101716744).
  D-Fructose => D-Fructose 1-phosphate. ATP + D-Fructose <=> ADP + D-Fructose 1-phosphate (R00866, EC 2.7.1.3). Catalysed by ketohexokinase: Khk (101705832).
  D-Fructose 1-phosphate <=> Glycerone phosphate + D-Glyceraldehyde (R02568, EC 4.1.2.13). Catalysed by fructose-bisphosphate aldolase, class I: Aldob, Aldoa, Aldoc.
  D-Glyceraldehyde => D-Glyceraldehyde 3-phosphate. ATP + D-Glyceraldehyde <=> ADP + D-Glyceraldehyde 3-phosphate (R01059, EC 2.7.1.28). Catalysed by triose/dihydroxyacetone kinase / FAD-AMP lyase (cyclizing): Tkfc (101710604).
  beta-D-Fructose 2,6-bisphosphate => beta-D-Fructose 6-phosphate. beta-D-Fructose 2,6-bisphosphate + H2O <=> beta-D-Fructose 6-phosphate + Orthophosphate (R02731, EC 3.1.3.46). Catalysed by 6-phosphofructo-2-kinase / fructose-2,6-biphosphatase 3: Pfkfb3; fructose-2,6-bisphosphatase: Tigar.
  D-Sorbitol <=> D-Fructose. D-Sorbitol + NAD+ <=> D-Fructose + NADH + H+ (R00875, EC 1.1.1.14). Catalysed by L-iditol 2-dehydrogenase: Sord (101699735).
  D-Sorbitol <=> alpha-D-Glucose. D-Sorbitol + NADP+ <=> alpha-D-Glucose + NADPH + H+ (R01787, EC 1.1.1.21). Catalysed by aldehyde reductase: Akr1b10 (101706493), Akr1b1 (101720124), 101705915.
  L-Fucose => L-Fucose 1-phosphate. ATP + L-Fucose <=> ADP + L-Fucose 1-phosphate (R03161, EC 2.7.1.52). Catalysed by fucokinase: Fcsk (101722039).
  L-Fucose 1-phosphate <=> GDP-L-fucose. GTP + L-Fucose 1-phosphate <=> Diphosphate + GDP-L-fucose (R01951, EC 2.7.7.30). Catalysed by fucose-1-phosphate guanylyltransferase: Fpgt (106009104).
  L-Fuconate => 2-Dehydro-3-deoxy-L-fuconate. L-Fuconate <=> 2-Dehydro-3-deoxy-L-fuconate + H2O (R03688, EC 4.2.1.68). Catalysed by L-fuconate dehydratase: Enosf1 (101721621).

## Compounds on the reference map, across all species
D-Fructose 6-phosphate; D-Fructose; GDP-mannose; Glycerone phosphate; D-Glyceraldehyde 3-phosphate; D-Mannose; (S)-Lactate; L-Sorbose; alpha-D-Glucose; D-Mannose 6-phosphate; GDP-L-fucose; D-Fructose 1,6-bisphosphate; Mannitol; (S)-Lactaldehyde; Mannan; L-Rhamnose; D-Glyceraldehyde; D-Mannose 1-phosphate; D-Mannitol 1-phosphate; beta-D-Fructose 2,6-bisphosphate; D-Sorbitol; L-Rhamnulose; GDP-D-mannuronate; L-Fucose; D-Fructose 1-phosphate; Sorbitol 6-phosphate; L-Fuculose 1-phosphate; L-Rhamnulose 1-phosphate; GDP-4-dehydro-6-deoxy-D-mannose; Fructan; D-Allose; L-Fuconate; L-Fuculose; (Alginate)n; L-Rhamnonate; L-Rhamnofuranose; 1,4-beta-D-Mannan; Sorbose 1-phosphate; D-Allose 6-phosphate; GDP-6-deoxy-D-talose; L-Fucose 1-phosphate; L-Rhamnono-1,4-lactone; GDP-6-deoxy-D-mannose; beta-D-Fructose 2-phosphate; 2-Dehydro-3-deoxy-L-fuconate; 2-Dehydro-3-deoxy-L-rhamnonate; (beta-D-Mannuronate)n; Oligouronide with 4-deoxy-alpha-L-erythro-hex-4-enopyranuronosyl group; ADP-mannose; 2-(alpha-D-Mannosyl)-3-phosphoglycerate; 2-O-(alpha-D-Mannosyl)-D-glycerate; L-Fucono-1,5-lactone; D-Allulose 6-phosphate; 2,4-Diketo-3-deoxy-L-fuconate; beta-L-Fucopyranose

## Modules complete in this genome
  GDP-L-Fuc biosynthesis, GDP-Man => GDP-L-Fuc (M01016)
  GDP-Man biosynthesis, Man => GDP-Man (M01015)
  GDP-Man biosynthesis, Fru-6P => GDP-Man (M01000)

## Related pathways
  Glycolysis / Gluconeogenesis; Galactose metabolism; Ascorbate and aldarate metabolism; N-Glycan biosynthesis; Amino sugar and nucleotide sugar metabolism; Pyruvate metabolism
